A KEGG organism pathway
Organism: Ictidomys tridecemlineatus (thirteen-lined ground squirrel) (Eukaryotes > Animals > Mammals > Rodents)
Projected from a reference pathway through KEGG orthologs, so not all of it need apply to this organism.

[Genes]
  Gnptg (101954290): N-acetylglucosamine-1-phosphotransferase subunit gamma isoform X2 [K10087]
  101954375: AP-3 complex subunit mu [K12398]
  Man2b1 (101954573): lysosomal alpha-mannosidase isoform X1 [K12311; EC 3.2.1.24]
  Lamp1 (101954584): lysosome-associated membrane glycoprotein 1 [K06528]
  Entpd4 (101954652): ectonucleoside triphosphate diphosphohydrolase 4 isoform X1 [K12305; EC 3.6.1.6]
  Ctse (101954653): cathepsin E [K01382; EC 3.4.23.34]
  Sgsh (101954755): N-sulphoglucosamine sulphohydrolase [K01565; EC 3.10.1.1]
  Fuca1 (101954780): tissue alpha-L-fucosidase [K01206; EC 3.2.1.51]
  Lamp3 (101954930): lysosome-associated membrane glycoprotein 3 [K06562]
  Cd68 (101955112): macrosialin [K06501]
  Sort1 (101955236): sortilin [K12388]
  Neu1 (101955344): sialidase-1 [K01186; EC 3.2.1.18]
  Wdfy1 (101955400): AP-1 complex subunit sigma-3 [K12395]
  Npc2 (101955465): NPC intracellular cholesterol transporter 2 isoform X1 [K13443]
  Dmxl2 (101955819): dmX-like protein 2 isoform X8 [K24155]
  Aga (101955969): N(4)-(beta-N-acetylglucosaminyl)-L-asparaginase isoform X2 [K01444; EC 3.5.1.26]
  Galns (101956007): N-acetylgalactosamine-6-sulfatase [K01132; EC 3.1.6.4]
  Cltcl1 (101956784): clathrin heavy chain 2 isoform X1 [K04646]
  Wdr7 (101957027): WD repeat-containing protein 7 isoform X3 [K24738]
  Ctso (101957258): cathepsin O [K01374; EC 3.4.22.42]
  101957706: V-type H+-transporting ATPase 16kDa proteolipid subunit [K02155]
  Atp6v0d1 (101957956): V-type proton ATPase subunit d 1 [K02146]
  Fuca2 (101958027): plasma alpha-L-fucosidase [K01206; EC 3.2.1.51]
  Psapl1 (101958151): proactivator polypeptide-like 1 [K12382]
  Ap1s1 (101958199): AP-1 complex subunit sigma-1A [K12394]
  Gga3 (101958215): ADP-ribosylation factor-binding protein GGA3 isoform X5 [K12404]
  Gm2a (101958227): ganglioside GM2 activator [K12383]
  Ap3m2 (101958545): AP-3 complex subunit mu-2 isoform X3 [K12398]
  Cltc (101958649): clathrin heavy chain 1 isoform X4 [K04646]
  Ap4s1 (101958656): AP-4 complex subunit sigma-1 isoform X1 [K12403]
  Slc11a1 (101958787): natural resistance-associated macrophage protein 1 isoform X1 [K12347]
  Nagpa (101958956): N-acetylglucosamine-1-phosphodiester alpha-N-acetylglucosaminidase isoform X3 [K01125; EC 3.1.4.45]
  Clta (101959049): clathrin light chain A isoform X1 [K04644]
  Cltb (101959078): clathrin light chain B isoform X2 [K04645]
  Slc11a2 (101959337): natural resistance-associated macrophage protein 2 isoform X1 [K21398]
  Ap3d1 (101959357): AP-3 complex subunit delta-1 isoform X1 [K12396]
  Naga (101959382): alpha-N-acetylgalactosaminidase isoform X1 [K01204; EC 3.2.1.49]
  Arsg (101959528): arylsulfatase G isoform X1 [K12381; EC 3.1.6.-]
  Ap3b2 (101959587): AP-3 complex subunit beta-2 isoform X1 [K12397]
  101959930: CD164 antigen [K06546]
  101959956: cathepsin G [K01319; EC 3.4.21.20]
  Hexa (101960045): beta-hexosaminidase subunit alpha [K12373; EC 3.2.1.52]
  M6pr (101960349): cation-dependent mannose-6-phosphate receptor [K10089]
  Smpd1 (101960451): sphingomyelin phosphodiesterase [K12350; EC 3.1.4.12]
  101960702: lysosomal acid lipase/cholesteryl ester hydrolase [K01052; EC 3.1.1.13]
  Dnase2 (101960805): deoxyribonuclease-2-alpha [K01158; EC 3.1.22.1]
  Hexb (101960876): LOW QUALITY PROTEIN: beta-hexosaminidase subunit beta [K12373; EC 3.2.1.52]
  Atp6v0b (101960918): V-type proton ATPase 21 kDa proteolipid subunit isoform X1 [K03661]
  Hgsnat (101961359): heparan-alpha-glucosaminide N-acetyltransferase isoform X1 [K10532; EC 2.3.1.78]
  Glb1 (101961768): beta-galactosidase isoform X2 [K12309; EC 3.2.1.23]
  Ids (101961995): iduronate 2-sulfatase [K01136; EC 3.1.6.13]
  Meak7 (101962327): MTOR-associated protein MEAK7 [K27947]
  Sumf1 (101962498): formylglycine-generating enzyme [K13444; EC 1.8.3.7]
  Ap4e1 (101962624): AP-4 complex subunit epsilon-1 [K12400]
  Atp6v0c (101962907): V-type proton ATPase 16 kDa proteolipid subunit [K02155]
  Ctsh (101963076): pro-cathepsin H [K01366; EC 3.4.22.16]
  Npc1 (101963338): NPC intracellular cholesterol transporter 1 isoform X2 [K12385]
  Ctsw (101963442): cathepsin W isoform X2 [K08569; EC 3.4.22.-]
  Scarb2 (101963465): lysosome membrane protein 2 [K12384]
  Atp6v1h (101963895): V-type proton ATPase subunit H isoform X1 [K02144]
  Ctsd (101964165): cathepsin D [K01379; EC 3.4.23.5]
  Cln5 (101964183): ceroid-lipofuscinosis neuronal protein 5 [K12390]
  Ap1s2 (101964491): AP-1 complex subunit sigma-2 isoform X3 [K12394]
  Tcirg1 (101965171): V-type proton ATPase 116 kDa subunit a3 isoform X2 [K02154]
  Ap1b1 (101965184): AP-1 complex subunit beta-1 isoform X1 [K12392]
  Galc (101965319): galactocerebrosidase [K01202; EC 3.2.1.46]
  Atp6v0a4 (101965360): V-type proton ATPase 116 kDa subunit a [K02154]
  Ap3m1 (101965437): AP-3 complex subunit mu-1 [K12398]
  Ctsc (101965501): dipeptidyl peptidase 1 [K01275; EC 3.4.14.1]
  Igf2r (101965513): cation-independent mannose-6-phosphate receptor [K06564]
  Asah1 (101965548): acid ceramidase isoform X1 [K12348; EC 3.5.1.23]
  Mfsd8 (101965663): major facilitator superfamily domain-containing protein 8 isoform X1 [K12307]
  Pla2g15 (101965681): phospholipase A2 group XV isoform X1 [K06129; EC 3.1.1.5]
  Manba (101966028): LOW QUALITY PROTEIN: beta-mannosidase [K01192; EC 3.2.1.25]
  Tpp1 (101966097): tripeptidyl-peptidase 1 isoform X1 [K01279; EC 3.4.14.9]
  Dnase2b (101966160): deoxyribonuclease-2-beta isoform X1 [K01158; EC 3.1.22.1]
  Lgmn (101966278): legumain [K01369; EC 3.4.22.34]
  Ap1m2 (101966467): AP-1 complex subunit mu-2 isoform X1 [K12393]
  Gla (101967068): alpha-galactosidase A [K01189; EC 3.2.1.22]
  Cln3 (101967092): battenin isoform X1 [K12389]
  Atp6v0a1 (101967163): V-type proton ATPase 116 kDa subunit a1 isoform X5 [K02154]
  Laptm4a (101967271): lysosomal-associated transmembrane protein 4A [K12387]
  Naglu (101967452): alpha-N-acetylglucosaminidase [K01205; EC 3.2.1.50]
  Gba1 (101967685): lysosomal acid glucosylceramidase [K01201; EC 3.2.1.45]
  101967815: palmitoyl-protein thioesterase [K01074; EC 3.1.2.22]
  101968945: procathepsin L-like [K01365; EC 3.4.22.15]
  Ap4b1 (101969718): AP-4 complex subunit beta-1 [K12401]
  Ctsv (101969737): procathepsin L [K01365; EC 3.4.22.15]
  Ctsz (101969771): cathepsin Z [K08568; EC 3.4.18.1]
  Ap3b1 (101969884): AP-3 complex subunit beta-1 isoform X1 [K12397]
  Ppt1 (101970007): palmitoyl-protein thioesterase 1 [K01074; EC 3.1.2.22]
  Cd164 (101970175): sialomucin core protein 24 [K06546]
  Ap4m1 (101970358): AP-4 complex subunit mu-1 [K12402]
  Ctsa (101970741): LOW QUALITY PROTEIN: lysosomal protective protein [K13289; EC 3.4.16.5]
  Hyal4 (101970770): hyaluronidase-4 [K01197; EC 3.2.1.35]
  Ap1g2 (101970981): LOW QUALITY PROTEIN: AP-1 complex subunit gamma-like 2 [K12391]
  Gnptab (101971197): N-acetylglucosamine-1-phosphotransferase subunits alpha/beta isoform X1 [K08239; EC 2.7.8.17]
  Arsb (101971329): arylsulfatase B [K01135; EC 3.1.6.12]
  Atp6v0a2 (101971514): V-type proton ATPase 116 kDa subunit a2 [K02154]
  Gusb (101972107): beta-glucuronidase [K01195; EC 3.2.1.31]
  Gga1 (101972193): ADP-ribosylation factor-binding protein GGA1 isoform X1 [K12404]
  Ctsl (101972715): procathepsin L [K01365; EC 3.4.22.15]
  Ap3s2 (101973412): AP-3 complex subunit sigma-2 isoform X1 [K12399]
  Laptm5 (101974043): lysosomal-associated transmembrane protein 5 [K12387]
  Arsa (101974122): arylsulfatase A isoform X4 [K01134; EC 3.1.6.8]
  Laptm4b (101974132): lysosomal-associated transmembrane protein 4B [K12387]
  Gns (101974489): N-acetylglucosamine-6-sulfatase [K01137; EC 3.1.6.14]
  Cd63 (101974506): CD63 antigen [K06497]
  Dmxl1 (101974806): dmX-like protein 1 isoform X4 [K24155]
  Ap1m1 (101974863): AP-1 complex subunit mu-1 isoform X2 [K12393]
  Hyal3 (101975318): hyaluronidase-3 isoform X1 [K01197; EC 3.2.1.35]
  Ncoa7 (101975433): nuclear receptor coactivator 7 isoform X1 [K25442]
  Hyal1 (101975781): hyaluronidase-1 isoform X2 [K01197; EC 3.2.1.35]
  Litafd (101975880): LITAF domain-containing protein isoform X1 [K19363]
  Abca2 (101976004): ATP-binding cassette sub-family A member 2 [K05642]
  Hyal2 (101976055): hyaluronidase-2 [K01197; EC 3.2.1.35]
  Ctns (101976099): cystinosin isoform X1 [K12386]
  Ctsf (101976367): cathepsin F [K01373; EC 3.4.22.41]
  Spam1 (101976566): hyaluronidase PH-20 [K01197; EC 3.2.1.35]
  Psap (101976627): saposin [K12382]
  Ctss (101976648): cathepsin S [K01368; EC 3.4.22.27]
  101976844: LOW QUALITY PROTEIN: hyaluronidase-1-like [K01197; EC 3.2.1.35]
  Ctsk (101976923): cathepsin K isoform X4 [K01371; EC 3.4.22.38]
  Atp6ap1 (101976968): V-type proton ATPase subunit S1 [K03662]
  Abcb9 (101977015): ATP-binding cassette sub-family B member 9 [K05656]
  Acp2 (101977016): lysosomal acid phosphatase [K14410; EC 3.1.3.2]
  Ap3s1 (101977058): AP-3 complex subunit sigma-1 isoform X3 [K12399]
  Gga2 (101977176): ADP-ribosylation factor-binding protein GGA2 isoform X1 [K12404]
  Lamp2 (101977343): lysosome-associated membrane glycoprotein 2 isoform X2 [K06528]
  Napsa (101977432): napsin-A [K08565; EC 3.4.23.-]
  Atp6v0d2 (101977464): V-type proton ATPase subunit d 2 [K02146]
  Litaf (101977836): lipopolysaccharide-induced tumor necrosis factor-alpha factor [K19363]
  Ap1g1 (101978251): AP-1 complex subunit gamma-1 isoform X1 [K12391]
  Gaa (101978312): lysosomal alpha-glucosidase [K12316; EC 3.2.1.20]
  Idua (101978346): alpha-L-iduronidase isoform X4 [K01217; EC 3.2.1.76]
  Acp5 (101978424): tartrate-resistant acid phosphatase type 5 [K14379; EC 3.1.3.2]
  101978569: lysosomal-associated transmembrane protein [K12387]
  Mcoln1 (106145109): mucolipin-1 [K04992]

[Compounds on the reference map, across all species]
ATP; ADP; D-Mannose; D-Mannose 6-phosphate

The pathway described above: Lysosome - Ictidomys tridecemlineatus (thirteen-lined ground squirrel)
KEGG pathway iti04142
Class: Cellular Processes > Transport and catabolism

Lysosomes are membrane-delimited organelles in animal cells serving as the cell's main digestive compartment to which all sorts of macromolecules are delivered for degradation. They contain more than 40 hydrolases in an acidic environment (pH of about 5). After synthesis in the ER, lysosomal enzymes are decorated with mannose-6-phosphate residues, which are recognized by mannose-6-phosphate receptors in the trans-Golgi network. They are packaged into clathrin-coated vesicles and are transported to late endosomes. Substances for digestion are acquired by the lysosomes via a series of processes including endocytosis, phagocytosis, and autophagy.

[Related pathways]
  Other glycan degradation; Glycosaminoglycan degradation; SNARE interactions in vesicular transport; Autophagy - animal; Endocytosis
